One subsystem of EMBL GEMs Pedobacter suwonensis DSM 18130, a genome-scale metabolic model of Pedobacter suwonensis DSM 18130: 113 reactions and 38 genes.
The model file names no subsystems; reactions are grouped by the subsystem or pathway that their identifiers have in BiGG, VMH, KEGG or MetaCyc, so a group may be only a fragment of its pathway.

1. 1,2 diacylglycerol transport via flipping (periplasm to cytoplasm, n-C12:0)
   1,2-Diacyl-sn-glycerol (didodecanoyl, n-C12:0) [periplasm] → 1,2-Diacyl-sn-glycerol (didodecanoyl, n-C12:0) [cytosol]

2. 1,2 diacylglycerol transport via flipping (periplasm to cytoplasm, n-C18:1)
   1,2-Diacyl-sn-glycerol (dioctadec-11-enoyl, n-C18:1) [periplasm] → 1,2-Diacyl-sn-glycerol (dioctadec-11-enoyl, n-C18:1) [cytosol]

3. 1,4-alpha-D-glucan transport via ABC system (periplasm)
   ATP [cytosol] + H2O [cytosol] + 1,4-alpha-D-glucan [periplasm] → 1,4-alpha-D-glucan [cytosol] + ADP [cytosol] + H+ [cytosol] + Phosphate [cytosol]

4. 2DHGLCNkt tpp
   H+ [periplasm] + 2-Dehydro-D-gluconate [periplasm] → H+ [cytosol] + 2-Dehydro-D-gluconate [cytosol]

5. 3,4DHBZ1t LPAREN pp RPAREN
   H+ [periplasm] + 3,4-Dihydroxybenzoate [periplasm] ⇌ H+ [cytosol] + 3,4-Dihydroxybenzoate [cytosol]
   Genes: WP_090979427.1

6. 3OXOADPt LPAREN pp RPAREN
   H+ [periplasm] + 3-Oxoadipate [periplasm] ⇌ H+ [cytosol] + 3-Oxoadipate [cytosol]
   Genes: WP_090981023.1

7. 4 hydroxyphenylacetate transport in via proton symport periplasm
   H+ [periplasm] + 4-Hydroxyphenylacetate [periplasm] → H+ [cytosol] + 4-Hydroxyphenylacetate [cytosol]
   Genes: WP_090980486.1

8. 5-Dehydro-D-gluconate transport via proton symport, reversible (periplasm)
   5-Dehydro-D-gluconate [periplasm] + H+ [periplasm] ⇌ 5-Dehydro-D-gluconate [cytosol] + H+ [cytosol]
   Genes: WP_090986918.1

9. Adenosine transport in via proton symport (periplasm)
   Adenosine [periplasm] + H+ [periplasm] ⇌ Adenosine [cytosol] + H+ [cytosol]
   Genes: WP_090979109.1

10. 2-oxoglutarate reversible transport via symport (periplasm)
   2-Oxoglutarate [periplasm] + H+ [periplasm] ⇌ 2-Oxoglutarate [cytosol] + H+ [cytosol]
   Genes: WP_090981023.1 or WP_090983715.1

11. Arsenite transporter via sodium antiport (periplasm)
   Arsenite [cytosol] + Sodium [periplasm] → Sodium [cytosol] + Arsenite [periplasm]
   Genes: WP_090981223.1

12. Arsenite efflux via ATP hydrolysis (periplasm), EC 3.6.3.16
   Arsenite [cytosol] + ATP [cytosol] + H2O [cytosol] → ADP [cytosol] + H+ [cytosol] + Phosphate [cytosol] + Arsenite [periplasm]
   Genes: WP_090984848.1

13. L-aspartate transport in via proton symport (periplasm)
   L-Aspartate [periplasm] + H+ [periplasm] → L-Aspartate [cytosol] + H+ [cytosol]
   Genes: WP_090987361.1

14. L-Cysteinylglycine (Cys-Gly) transport via ABC system (periplasm)
   ATP [cytosol] + H2O [cytosol] + Cys-Gly [periplasm] → ADP [cytosol] + Cys-Gly [cytosol] + H+ [cytosol] + Phosphate [cytosol]

15. CO2 transporter via diffusion (periplasm)
   CO2 [periplasm] ⇌ CO2 [cytosol]
   Genes: none (spontaneous)

16. L-carnitine transport via ABC system (periplasm)
   ATP [cytosol] + H2O [cytosol] + L-Carnitine [periplasm] → ADP [cytosol] + L-Carnitine [cytosol] + H+ [cytosol] + Phosphate [cytosol]

17. L-carnitine outward transport (H+ antiport)
   L-Carnitine [periplasm] + H+ [periplasm] ⇌ L-Carnitine [cytosol] + H+ [cytosol]
   Genes: WP_090981023.1

18. D-carnitine outward transport (H+ antiport)
   D-Carnitine [periplasm] + H+ [periplasm] ⇌ D-Carnitine [cytosol] + H+ [cytosol]
   Genes: WP_090981023.1

19. Crotonobetaine transport via ABC system (periplasm)
   ATP [cytosol] + H2O [cytosol] + Crotonobetaine [periplasm] → ADP [cytosol] + Crotonobetaine [cytosol] + H+ [cytosol] + Phosphate [cytosol]

20. Cronobetaine outward transport (H+ antiport)
   Crotonobetaine [periplasm] + H+ [periplasm] ⇌ Crotonobetaine [cytosol] + H+ [cytosol]
   Genes: WP_090981023.1

21. Cytidine transport in via proton symport (periplasm)
   Cytidine [periplasm] + H+ [periplasm] ⇌ Cytidine [cytosol] + H+ [cytosol]
   Genes: WP_090979109.1

22. Deoxyadenosine transport in via proton symport (periplasm)
   Deoxyadenosine [periplasm] + H+ [periplasm] → Deoxyadenosine [cytosol] + H+ [cytosol]
   Genes: WP_090979109.1

23. D-alanine transport in via proton symport (periplasm)
   D-Alanine [periplasm] + H+ [periplasm] → D-Alanine [cytosol] + H+ [cytosol]

24. D-arabinose transport via proton antiport (periplasm)
   H+ [periplasm] + D Arabinose [cytosol] → H+ [cytosol] + D Arabinose [periplasm]
   Genes: WP_090981469.1 or WP_090985005.1

25. Deoxycytidine transport in via proton symport (periplasm)
   Deoxycytidine [periplasm] + H+ [periplasm] → Deoxycytidine [cytosol] + H+ [cytosol]
   Genes: WP_090979109.1

26. Deoxyguanosine transport in via proton symport (periplasm)
   Deoxyguanosine [periplasm] + H+ [periplasm] → Deoxyguanosine [cytosol] + H+ [cytosol]
   Genes: WP_090979109.1

27. Deoxyinosine transport in via proton symport (periplasm)
   Deoxyinosine [periplasm] + H+ [periplasm] → Deoxyinosine [cytosol] + H+ [cytosol]
   Genes: WP_090979109.1

28. Deoxyuridine transport in via proton symport (periplasm)
   Deoxyuridine [periplasm] + H+ [periplasm] → Deoxyuridine [cytosol] + H+ [cytosol]
   Genes: WP_090979109.1

29. Ethanol reversible transport via diffusion (periplasm)
   Ethanol [periplasm] ⇌ Ethanol [cytosol]
   Genes: none (spontaneous)

30. Iron (III) transport via ABC system (GTP) (periplasm)
   GTP [cytosol] + H2O [cytosol] + Fe3+ [periplasm] → Fe3+ [cytosol] + GDP [cytosol] + H+ [cytosol] + Phosphate [cytosol]
   Genes: WP_090984460.1

31. Enterochelin transport2 via ABC system periplasm
   ATP [cytosol] + Enterochelin [cytosol] + H2O [cytosol] → ADP [cytosol] + H+ [cytosol] + Phosphate [cytosol] + Enterochelin [periplasm]
   Genes: WP_090983759.1

32. Fructose transport via PEP:Pyr PTS (f6p generating) (periplasm)
   Phosphoenolpyruvate [cytosol] + D-Fructose [periplasm] → D-Fructose 6-phosphate [cytosol] + Pyruvate [cytosol]

33. L-fucose transport via proton symport (periplasm)
   L-Fucose [periplasm] + H+ [periplasm] ⇌ L-Fucose [cytosol] + H+ [cytosol]
   Genes: WP_090980186.1 or WP_090982049.1

34. Sn-glycerol-3-phosphoglycerol transport via ABC system (periplasm)
   ATP [cytosol] + H2O [cytosol] + Glycerophosphoglycerol [periplasm] → ADP [cytosol] + Glycerophosphoglycerol [cytosol] + H+ [cytosol] + Phosphate [cytosol]

35. D-galactose transport via ABC system (periplasm), EC 3.6.3.17
   ATP [cytosol] + H2O [cytosol] + D-Galactose [periplasm] → ADP [cytosol] + D-Galactose [cytosol] + H+ [cytosol] + Phosphate [cytosol]

36. D-galacturonate transport via proton symport, reversible (periplasm)
   D-Galacturonate [periplasm] + H+ [periplasm] ⇌ D-Galacturonate [cytosol] + H+ [cytosol]
   Genes: WP_090981014.1

37. D-gluconate transport via proton symport, reversible (periplasm)
   D-Gluconate [periplasm] + H+ [periplasm] ⇌ D-Gluconate [cytosol] + H+ [cytosol]
   Genes: WP_090986918.1

38. D-glucuronate transport via proton symport, reversible (periplasm)
   D-Glucuronate [periplasm] + H+ [periplasm] ⇌ D-Glucuronate [cytosol] + H+ [cytosol]
   Genes: WP_090981014.1

39. L-glutamate transport via proton symport, reversible (periplasm)
   L-Glutamate [periplasm] + H+ [periplasm] ⇌ L-Glutamate [cytosol] + H+ [cytosol]
   Genes: WP_090987361.1

40. Glycine betaine transport via proton symport (periplasm)
   Glycine betaine [periplasm] + H+ [periplasm] → Glycine betaine [cytosol] + H+ [cytosol]
   Genes: WP_090981023.1

41. Sn-Glycerol 3-phosphate transport via ABC system (periplasm), EC 3.6.3.20
   ATP [cytosol] + H2O [cytosol] + Glycerol 3-phosphate [periplasm] → ADP [cytosol] + Glycerol 3-phosphate [cytosol] + H+ [cytosol] + Phosphate [cytosol]

42. Glycerol transport via channel (periplasm)
   Glycerol [cytosol] ⇌ Glycerol [periplasm]
   Genes: none (spontaneous)

43. Guanosine transport in via proton symport (periplasm)
   Guanosine [periplasm] + H+ [periplasm] → Guanosine [cytosol] + H+ [cytosol]
   Genes: WP_090979109.1

44. H2O transport via diffusion (periplasm)
   H2O [periplasm] ⇌ H2O [cytosol]
   Genes: none (spontaneous)

45. L-homoserineserine efflux via proton symport
   L-Homoserine [cytosol] + H+ [periplasm] → H+ [cytosol] + L-Homoserine [periplasm]
   Genes: WP_090983695.1

46. L-idonate transport via proton symport, reversible (periplasm), EC 3.6.3
   H+ [periplasm] + L-Idonate [periplasm] ⇌ H+ [cytosol] + L-Idonate [cytosol]
   Genes: WP_090986918.1

47. Na+/myo-inositol symporter (periplasm)
   Myo-Inositol [periplasm] + Sodium [periplasm] → Myo-Inositol [cytosol] + Sodium [cytosol]
   Genes: WP_090979765.1

48. Inosine transport in via proton symport (periplasm)
   H+ [periplasm] + Inosine [periplasm] ⇌ H+ [cytosol] + Inosine [cytosol]
   Genes: WP_090979109.1

49. KDO(2)-lipid IV A transport via ABC system (periplasm)
   ATP [cytosol] + H2O [cytosol] + KDO(2)-lipid IV(A) [cytosol] → ADP [cytosol] + H+ [cytosol] + Phosphate [cytosol] + KDO(2)-lipid IV(A) [periplasm]
   Genes: WP_090984720.1 or DV942_RS20620 [WP_090987562_1]

50. Lactose transport via proton aniport (periplasm)
   Lactose [cytosol] + H+ [periplasm] → H+ [cytosol] + Lactose [periplasm]
   Genes: WP_090985005.1

51. L-Lyxose transport via proton symport (periplasm)
   H+ [periplasm] + L-Lyxose [periplasm] → H+ [cytosol] + L-Lyxose [cytosol]
   Genes: WP_090982678.1

52. Methanol reversible transport via diffusion (periplasm)
   Methanol [periplasm] ⇌ Methanol [cytosol]
   Genes: none (spontaneous)

53. Nitrate transport in via proton symport (periplasm)
   H+ [periplasm] + Nitrate [periplasm] → H+ [cytosol] + Nitrate [cytosol]
   Genes: WP_090987764.1

54. Oxalate:Formate antiporter (periplasm)
   Formate [cytosol] + Oxalate [periplasm] ⇌ Oxalate [cytosol] + Formate [periplasm]

55. Phosphatidate transport via ABC system (n-C12:0, periplasm)
   ATP [cytosol] + H2O [cytosol] + 1,2-didodecanoyl-sn-glycerol 3-phosphate [cytosol] → ADP [cytosol] + H+ [cytosol] + Phosphate [cytosol] + 1,2-didodecanoyl-sn-glycerol 3-phosphate [periplasm]
   Genes: WP_090984720.1 or DV942_RS20620 [WP_090987562_1]

56. Phosphatidate transport via ABC system (n-C14:0, periplasm)
   ATP [cytosol] + H2O [cytosol] + 1,2-ditetradecanoyl-sn-glycerol 3-phosphate [cytosol] → ADP [cytosol] + H+ [cytosol] + Phosphate [cytosol] + 1,2-ditetradecanoyl-sn-glycerol 3-phosphate [periplasm]
   Genes: WP_090984720.1 or DV942_RS20620 [WP_090987562_1]

57. Phosphatidate transport via ABC system (n-C14:1, periplasm)
   ATP [cytosol] + H2O [cytosol] + 1,2-ditetradec-7-enoyl-sn-glycerol 3-phosphate [cytosol] → ADP [cytosol] + H+ [cytosol] + Phosphate [cytosol] + 1,2-ditetradec-7-enoyl-sn-glycerol 3-phosphate [periplasm]
   Genes: WP_090984720.1 or DV942_RS20620 [WP_090987562_1]

58. Phosphatidate transport via ABC system (n-C16:0, periplasm)
   ATP [cytosol] + H2O [cytosol] + 1,2-dihexadecanoyl-sn-glycerol 3-phosphate [cytosol] → ADP [cytosol] + H+ [cytosol] + Phosphate [cytosol] + 1,2-dihexadecanoyl-sn-glycerol 3-phosphate [periplasm]
   Genes: WP_090984720.1 or DV942_RS20620 [WP_090987562_1]

59. Phosphatidate transport via ABC system (n-C16:1, periplasm)
   ATP [cytosol] + H2O [cytosol] + 1,2-dihexadec-9-enoyl-sn-glycerol 3-phosphate [cytosol] → ADP [cytosol] + H+ [cytosol] + Phosphate [cytosol] + 1,2-dihexadec-9-enoyl-sn-glycerol 3-phosphate [periplasm]
   Genes: WP_090984720.1 or DV942_RS20620 [WP_090987562_1]

60. Phosphatidate transport via ABC system (n-C18:0, periplasm)
   ATP [cytosol] + H2O [cytosol] + 1,2-dioctadecanoyl-sn-glycerol 3-phosphate [cytosol] → ADP [cytosol] + H+ [cytosol] + Phosphate [cytosol] + 1,2-dioctadecanoyl-sn-glycerol 3-phosphate [periplasm]
   Genes: WP_090984720.1 or DV942_RS20620 [WP_090987562_1]

61. Phosphatidate transport via ABC system (n-C18:1, periplasm)
   ATP [cytosol] + H2O [cytosol] + 1,2-dioctadec-11-enoyl-sn-glycerol 3-phosphate [cytosol] → ADP [cytosol] + H+ [cytosol] + Phosphate [cytosol] + 1,2-dioctadec-11-enoyl-sn-glycerol 3-phosphate [periplasm]
   Genes: WP_090984720.1 or DV942_RS20620 [WP_090987562_1]

62. Phenylacetic acid transport via sodium symport MSF
   Sodium [periplasm] + Phenylacetic acid [periplasm] ⇌ Sodium [cytosol] + Phenylacetic acid [cytosol]

63. Phosphatidylethanolamine transport via ABC system (n-C12:0, periplasm)
   ATP [cytosol] + H2O [cytosol] + Phosphatidylethanolamine (didodecanoyl, n-C12:0) [cytosol] → ADP [cytosol] + H+ [cytosol] + Phosphate [cytosol] + Phosphatidylethanolamine (didodecanoyl, n-C12:0) [periplasm]
   Genes: WP_090979274.1 or WP_090984720.1 or DV942_RS20620 [WP_090987562_1]

64. Phosphatidylethanolamine transport via ABC system (n-C14:0, periplasm)
   ATP [cytosol] + H2O [cytosol] + Phosphatidylethanolamine (ditetradecanoyl, n-C14:0) [cytosol] → ADP [cytosol] + H+ [cytosol] + Phosphate [cytosol] + Phosphatidylethanolamine (ditetradecanoyl, n-C14:0) [periplasm]
   Genes: WP_090984720.1 or DV942_RS20620 [WP_090987562_1]

65. Phosphatidylethanolamine transport via ABC system (n-C14:1, periplasm)
   ATP [cytosol] + H2O [cytosol] + Phosphatidylethanolamine (ditetradec-7-enoyl, n-C14:1) [cytosol] → ADP [cytosol] + H+ [cytosol] + Phosphate [cytosol] + Phosphatidylethanolamine (ditetradec-7-enoyl, n-C14:1) [periplasm]
   Genes: WP_090984720.1 or DV942_RS20620 [WP_090987562_1]

66. Phosphatidylethanolamine transport via ABC system (n-C16:0, periplasm)
   ATP [cytosol] + H2O [cytosol] + Phosphatidylethanolamine (dihexadecanoyl, n-C16:0) [cytosol] → ADP [cytosol] + H+ [cytosol] + Phosphate [cytosol] + Phosphatidylethanolamine (dihexadecanoyl, n-C16:0) [periplasm]
   Genes: WP_090979274.1 or WP_090984720.1 or DV942_RS20620 [WP_090987562_1]

67. Phosphatidylethanolamine transport via ABC system (n-C16:1, periplasm)
   ATP [cytosol] + H2O [cytosol] + Phosphatidylethanolamine (dihexadec-9enoyl, n-C16:1) [cytosol] → ADP [cytosol] + H+ [cytosol] + Phosphate [cytosol] + Phosphatidylethanolamine (dihexadec-9enoyl, n-C16:1) [periplasm]
   Genes: WP_090979274.1 or WP_090984720.1 or DV942_RS20620 [WP_090987562_1]

68. Phosphatidylethanolamine transport via ABC system (n-C18:0, periplasm)
   ATP [cytosol] + H2O [cytosol] + Phosphatidylethanolamine (dioctadecanoyl, n-C18:0) [cytosol] → ADP [cytosol] + H+ [cytosol] + Phosphate [cytosol] + Phosphatidylethanolamine (dioctadecanoyl, n-C18:0) [periplasm]
   Genes: WP_090979274.1 or WP_090984720.1 or DV942_RS20620 [WP_090987562_1]

69. Phosphatidylethanolamine transport via ABC system (n-C18:1, periplasm)
   ATP [cytosol] + H2O [cytosol] + Phosphatidylethanolamine (dioctadec-11-enoyl, n-C18:1) [cytosol] → ADP [cytosol] + H+ [cytosol] + Phosphate [cytosol] + Phosphatidylethanolamine (dioctadec-11-enoyl, n-C18:1) [periplasm]
   Genes: WP_090979274.1 or WP_090984720.1 or DV942_RS20620 [WP_090987562_1]

70. Phosphatidylglycerol transport via ABC system (n-C12:0, periplasm)
   ATP [cytosol] + H2O [cytosol] + Phosphatidylglycerol (didodecanoyl, n-C12:0) [cytosol] → ADP [cytosol] + H+ [cytosol] + Phosphate [cytosol] + Phosphatidylglycerol (didodecanoyl, n-C12:0) [periplasm]
   Genes: WP_090984720.1 or DV942_RS20620 [WP_090987562_1]

71. Phosphatidylglycerol transport via ABC system (n-C14:0, periplasm)
   ATP [cytosol] + H2O [cytosol] + Phosphatidylglycerol (ditetradecanoyl, n-C14:0) [cytosol] → ADP [cytosol] + H+ [cytosol] + Phosphate [cytosol] + Phosphatidylglycerol (ditetradecanoyl, n-C14:0) [periplasm]
   Genes: WP_090984720.1 or DV942_RS20620 [WP_090987562_1]

72. Phosphatidylglycerol transport via ABC system (n-C14:1, periplasm)
   ATP [cytosol] + H2O [cytosol] + Phosphatidylglycerol (ditetradec-7-enoyl, n-C14:1) [cytosol] → ADP [cytosol] + H+ [cytosol] + Phosphate [cytosol] + Phosphatidylglycerol (ditetradec-7-enoyl, n-C14:1) [periplasm]
   Genes: WP_090984720.1 or DV942_RS20620 [WP_090987562_1]

73. Phosphatidylglycerol transport via ABC system (n-C16:0, periplasm)
   ATP [cytosol] + H2O [cytosol] + Phosphatidylglycerol (dihexadecanoyl, n-C16:0) [cytosol] → ADP [cytosol] + H+ [cytosol] + Phosphate [cytosol] + Phosphatidylglycerol (dihexadecanoyl, n-C16:0) [periplasm]
   Genes: WP_090984720.1 or DV942_RS20620 [WP_090987562_1]

74. Phosphatidylglycerol transport via ABC system (n-C16:1, periplasm)
   ATP [cytosol] + H2O [cytosol] + Phosphatidylglycerol (dihexadec-9-enoyl, n-C16:1) [cytosol] → ADP [cytosol] + H+ [cytosol] + Phosphate [cytosol] + Phosphatidylglycerol (dihexadec-9-enoyl, n-C16:1) [periplasm]
   Genes: WP_090984720.1 or DV942_RS20620 [WP_090987562_1]

75. Phosphatidylglycerol transport via ABC system (n-C18:0, periplasm)
   ATP [cytosol] + H2O [cytosol] + Phosphatidylglycerol (dioctadecanoyl, n-C18:0) [cytosol] → ADP [cytosol] + H+ [cytosol] + Phosphate [cytosol] + Phosphatidylglycerol (dioctadecanoyl, n-C18:0) [periplasm]
   Genes: WP_090984720.1 or DV942_RS20620 [WP_090987562_1]

76. Phosphatidylglycerol transport via ABC system (n-C18:1, periplasm)
   ATP [cytosol] + H2O [cytosol] + Phosphatidylglycerol (dioctadec-11-enoyl, n-C18:1) [cytosol] → ADP [cytosol] + H+ [cytosol] + Phosphate [cytosol] + Phosphatidylglycerol (dioctadec-11-enoyl, n-C18:1) [periplasm]
   Genes: WP_090984720.1 or DV942_RS20620 [WP_090987562_1]

77. Phosphatidylglycerophosphate transport via ABC system (n-C12:0, periplasm)
   ATP [cytosol] + H2O [cytosol] + Phosphatidylglycerophosphate (didodecanoyl, n-C12:0) [cytosol] → ADP [cytosol] + H+ [cytosol] + Phosphate [cytosol] + Phosphatidylglycerophosphate (didodecanoyl, n-C12:0) [periplasm]
   Genes: WP_090979274.1 or WP_090984720.1 or DV942_RS20620 [WP_090987562_1]

78. Phosphatidylglycerophosphate transport via ABC system (n-C14:0, periplasm)
   ATP [cytosol] + H2O [cytosol] + Phosphatidylglycerophosphate (ditetradecanoyl, n-C14:0) [cytosol] → ADP [cytosol] + H+ [cytosol] + Phosphate [cytosol] + Phosphatidylglycerophosphate (ditetradecanoyl, n-C14:0) [periplasm]
   Genes: WP_090984720.1 or DV942_RS20620 [WP_090987562_1]

79. Phosphatidylglycerophosphate transport via ABC system (n-C14:1, periplasm)
   ATP [cytosol] + H2O [cytosol] + Phosphatidylglycerophosphate (ditetradec-7-enoyl, n-C14:1) [cytosol] → ADP [cytosol] + H+ [cytosol] + Phosphate [cytosol] + Phosphatidylglycerophosphate (ditetradec-7-enoyl, n-C14:1) [periplasm]
   Genes: WP_090984720.1 or DV942_RS20620 [WP_090987562_1]

80. Phosphatidylglycerophosphate transport via ABC system (n-C16:0, periplasm)
   ATP [cytosol] + H2O [cytosol] + Phosphatidylglycerophosphate (dihexadecanoyl, n-C16:0) [cytosol] → ADP [cytosol] + H+ [cytosol] + Phosphate [cytosol] + Phosphatidylglycerophosphate (dihexadecanoyl, n-C16:0) [periplasm]
   Genes: WP_090979274.1 or WP_090984720.1 or DV942_RS20620 [WP_090987562_1]

81. Phosphatidylglycerophosphate transport via ABC system (n-C16:1, periplasm)
   ATP [cytosol] + H2O [cytosol] + Phosphatidylglycerophosphate (dihexadec-9-enoyl, n-C16:1) [cytosol] → ADP [cytosol] + H+ [cytosol] + Phosphate [cytosol] + Phosphatidylglycerophosphate (dihexadec-9-enoyl, n-C16:1) [periplasm]
   Genes: WP_090979274.1 or WP_090984720.1 or DV942_RS20620 [WP_090987562_1]

82. Phosphatidylglycerophosphate transport via ABC system (n-C18:0, periplasm)
   ATP [cytosol] + H2O [cytosol] + Phosphatidylglycerophosphate (dioctadecanoyl, n-C18:0) [cytosol] → ADP [cytosol] + H+ [cytosol] + Phosphate [cytosol] + Phosphatidylglycerophosphate (dioctadecanoyl, n-C18:0) [periplasm]
   Genes: WP_090979274.1 or WP_090984720.1 or DV942_RS20620 [WP_090987562_1]

83. Phosphatidylglycerophosphate transport via ABC system (n-C18:1, periplasm)
   ATP [cytosol] + H2O [cytosol] + Phosphatidylglycerophosphate (dioctadec-11-enoyl, n-C18:1) [cytosol] → ADP [cytosol] + H+ [cytosol] + Phosphate [cytosol] + Phosphatidylglycerophosphate (dioctadec-11-enoyl, n-C18:1) [periplasm]
   Genes: WP_090979274.1 or WP_090984720.1 or DV942_RS20620 [WP_090987562_1]

84. Protoheme transport via ABC system (periplasm), EC 3.6.3.41
   ATP [cytosol] + H2O [cytosol] + Protoheme [cytosol] → ADP [cytosol] + H+ [cytosol] + Phosphate [cytosol] + Protoheme [periplasm]
   Genes: WP_090987487.1 and secDF [WP_090987513_1] and yajC [WP_090987555_1]

85. Inorganic diphosphatase (one proton translocation) (periplasm), EC 3.6.1.1
   H2O [cytosol] + Diphosphate [cytosol] → 2 Phosphate [cytosol] + H+ [periplasm]
   Genes: WP_090986037.1

86. H+/Propionate symporter (periplasm)
   H+ [periplasm] + Propionate (n-C3:0) [periplasm] → H+ [cytosol] + Propionate (n-C3:0) [cytosol]

87. L-proline reversible transport via proton symport (periplasm)
   H+ [periplasm] + L-Proline [periplasm] ⇌ H+ [cytosol] + L-Proline [cytosol]
   Genes: WP_090981023.1

88. Putrescine transport via ABC system (periplasm), EC 3.6.3.31
   ATP [cytosol] + H2O [cytosol] + Putrescine [periplasm] → ADP [cytosol] + H+ [cytosol] + Phosphate [cytosol] + Putrescine [cytosol]
   Genes: WP_090986901.1

89. L-rhamnose transport via proton symport (periplasm)
   H+ [periplasm] + L-Rhamnose [periplasm] → H+ [cytosol] + L-Rhamnose [cytosol]
   Genes: WP_090982678.1

90. Salmochelin S4 transport via ABC system periplasm
   ATP [cytosol] + H2O [cytosol] + Salmochelin-S4 [cytosol] → ADP [cytosol] + H+ [cytosol] + Phosphate [cytosol] + Salmochelin-S4 [periplasm]
   Genes: WP_090983759.1

91. Shikimate transport in via proton symport (periplasm)
   H+ [periplasm] + Shikimate [periplasm] → H+ [cytosol] + Shikimate [cytosol]
   Genes: WP_090981023.1

92. Taurine transport via ABC system (periplasm), EC 3.6.3.36
   ATP [cytosol] + H2O [cytosol] + Taurine [periplasm] → ADP [cytosol] + H+ [cytosol] + Phosphate [cytosol] + Taurine [cytosol]

93. Thymidine transport in via proton symport (periplasm)
   H+ [periplasm] + Thymidine [periplasm] ⇌ H+ [cytosol] + Thymidine [cytosol]
   Genes: WP_090979109.1

94. UHBZ1t LPAREN pp RPAREN
   H+ [periplasm] + 4-Hydroxybenzoate [periplasm] ⇌ 4-Hydroxybenzoate [cytosol] + H+ [cytosol]
   Genes: WP_090979427.1

95. Uridine transport in via proton symport (periplasm)
   H+ [periplasm] + Uridine [periplasm] ⇌ H+ [cytosol] + Uridine [cytosol]
   Genes: WP_090979109.1

96. Xanthosine transport via proton symport (periplasm)
   H+ [periplasm] + Xanthosine [periplasm] ⇌ H+ [cytosol] + Xanthosine [cytosol]
   Genes: WP_090979109.1

97. L-arabinose transport via proton symport (periplasm)
   L-Arabinose [periplasm] + H+ [periplasm] ⇌ L-Arabinose [cytosol] + H+ [cytosol]

98. L-arabinose transport via proton antiport (periplasm)
   L-Arabinose [cytosol] + H+ [periplasm] → H+ [cytosol] + L-Arabinose [periplasm]
   Genes: WP_090985005.1

99. Arsenate reversible transport via symport (periplasm)
   H+ [periplasm] + Arsenate [periplasm] ⇌ Arsenate [cytosol] + H+ [cytosol]
   Genes: DV942_RS12640 [WP_090983523_1]

100. Arsenate transporter via sodium antiport (periplasm)
   Arsenate [cytosol] + Sodium [periplasm] → Sodium [cytosol] + Arsenate [periplasm]
   Genes: WP_090981223.1

101. Cadmium (Cd+2) transport out via proton antiport (periplasm)
   Cadmium [cytosol] + H+ [periplasm] + Potassium [periplasm] → H+ [cytosol] + Potassium [cytosol] + Cadmium [periplasm]
   Genes: WP_090982318.1 and WP_090982321.1 and WP_090985916.1 and WP_090987335.1

102. Ammonium transport out via K+ antiport (periplasm)
   Potassium [cytosol] + Ammonium [periplasm] → Ammonium [cytosol] + Potassium [periplasm]
   Genes: DV942_RS19535 [WP_090986021_1]

103. Cobalt transport out via proton antiporter (periplasm)
   Co2+ [cytosol] + H+ [periplasm] + Potassium [periplasm] → H+ [cytosol] + Potassium [cytosol] + Co2+ [periplasm]
   Genes: WP_090982318.1 and WP_090982321.1 and WP_090985916.1 and WP_090987335.1

104. Iron(II) transport out via antiport (periplasm)
   Fe2+ [cytosol] + H+ [periplasm] + Potassium [periplasm] → H+ [cytosol] + Potassium [cytosol] + Fe2+ [periplasm]
   Genes: WP_090982318.1 and WP_090982321.1 and WP_090985916.1 and WP_090987335.1

105. Iron (II) transport via ABC system (GTP) (periplasm)
   GTP [cytosol] + H2O [cytosol] + Fe2+ [periplasm] → Fe2+ [cytosol] + GDP [cytosol] + H+ [cytosol] + Phosphate [cytosol]
   Genes: WP_090984460.1

106. Nickel transport out via antiport (periplasm)
   Nickel [cytosol] + H+ [periplasm] + Potassium [periplasm] → H+ [cytosol] + Potassium [cytosol] + Nickel [periplasm]
   Genes: WP_090982318.1 and WP_090982321.1 and WP_090985916.1 and WP_090987335.1

107. Zinc transport out via antiport (periplasm)
   Zinc [cytosol] + H+ [periplasm] + Potassium [periplasm] → H+ [cytosol] + Potassium [cytosol] + Zinc [periplasm]
   Genes: WP_090982318.1 and WP_090982321.1 and WP_090985916.1 and WP_090987335.1

108. Indole transport via proton symport, irreversible (periplasm)
   H+ [cytosol] + Indole [cytosol] → H+ [periplasm] + Indole [periplasm]
   Genes: WP_090984610.1 or (WP_090980195.1 and DV942_RS11480 [WP_090984612_1])

109. Indole transport via proton symport, reversible (periplasm)
   H+ [periplasm] + Indole [periplasm] ⇌ H+ [cytosol] + Indole [cytosol]

110. Melibiose transport in via symport (periplasm)
   H+ [periplasm] + Melibiose [periplasm] → H+ [cytosol] + Melibiose [cytosol]
   Genes: WP_090981529.1

111. Melibiose transport in via antiport (periplasm)
   Melibiose [cytosol] + H+ [periplasm] → H+ [cytosol] + Melibiose [periplasm]
   Genes: WP_090985005.1

112. L-threonine efflux transport via proton antiport (periplasm)
   L-Threonine [cytosol] + H+ [periplasm] → H+ [cytosol] + L-Threonine [periplasm]
   Genes: WP_090983695.1

113. L-threonine reversible transport via proton symport (periplasm)
   H+ [periplasm] + L-Threonine [periplasm] ⇌ H+ [cytosol] + L-Threonine [cytosol]

Genes: WP_090979427.1, WP_090981023.1, WP_090980486.1, WP_090986918.1, WP_090979109.1, WP_090983715.1, WP_090985005.1, WP_090981223.1, WP_090984848.1, DV942_RS12640, WP_090987361.1, WP_090982318.1, WP_090982321.1, WP_090985916.1, WP_090987335.1, WP_090981469.1, WP_090984460.1, WP_090983759.1, WP_090980186.1, WP_090982049.1, WP_090981014.1, WP_090983695.1, WP_090984610.1, WP_090980195.1, DV942_RS11480, WP_090979765.1, WP_090984720.1, DV942_RS20620, WP_090982678.1, WP_090981529.1, DV942_RS19535, WP_090987764.1, WP_090979274.1, WP_090987487.1, secDF, yajC, WP_090986037.1, WP_090986901.1

Subsystem: Transport, Inner Membrane